Organism: Bos taurus

Receptors in cell-cell communication lists:
1. GCGR: listed by ConnectomeDB2025; inferred from the human pair; PMID 23863937, 4305077
2. GLP1R: listed by ConnectomeDB2025; inferred from the human pair; PMID 11116211, 15528268, 7937318, 8404634
3. GLP2R: listed by ConnectomeDB2025; inferred from the human pair; PMID 11738243, 9990065

Ligand: GCG
Protein name: Pro-glucagon